Predicted complex SAMD11-SAMD7
Organism: Homo sapiens
Complex Portal accession: CPX-23681

Components:
1. SAMD7 (Sterile alpha motif domain-containing protein 7, UniProt Q7Z3H4)
2. SAMD11 (Sterile alpha motif domain-containing protein 11, UniProt Q96NU1)

hu.MAP: huMAP3_00506.1
Evidence: machine learning method evidence used in automatic assertion (ECO:0008004)